A KEGG organism pathway
Organism: Sordaria macrospora (Eukaryotes > Fungi > Ascomycetes > Sordariomycetes)
The steps and any description are KEGG's general ones. This genome's genes are matched to them by orthology.

## Reactions
- L-Aspartate => 4-Phospho-L-aspartate. ATP + L-Aspartate <=> ADP + 4-Phospho-L-aspartate (R00480, EC 2.7.2.4). Catalysed by aspartate kinase: SMAC_04468.
- Sulfate => Adenylyl sulfate. ATP + Sulfate <=> Diphosphate + Adenylyl sulfate (R00529, EC 2.7.7.4). Catalysed by sulfate adenylyltransferase: SMAC_05429.

## Other genes on the map
- SMAC_01246: uncharacterized protein [K00133; EC 1.2.1.11]

The pathway described above: Monobactam biosynthesis - Sordaria macrospora
KEGG pathway smp00261
Class: Metabolism > Biosynthesis of other secondary metabolites
